CTP biosynthesis via de novo pathway in Devosia aurantiaca

Class: Pyrimidine metabolism. Proteins placed by automatic annotation (unreviewed entries).

Sub-pathway: UDP from UMP (UMPK route)
Step 1 of 1: UMP kinase (EC 2.7.4.22). Genes: pyrH (G5575_08630, A0A6M1SYF7)
  UMP + ATP = UDP + ADP [RHEA:24400]
